Valine, leucine and isoleucine biosynthesis - Neomoorella humiferrea
KEGG pathway mhui00290
Organism: Neomoorella humiferrea (Prokaryotes > Bacteria > Clostridia > Neomoorella)
Derived from the reference map by orthology, which does not show that the pathway is active here.
Only part of this genome's gene assignments is listed here.
Class: Metabolism > Amino acid metabolism

Valine/isoleucine biosynthesis, pyruvate => valine / 2-oxobutanoate => isoleucine (module M00019, complete in this genome):
(1) Pyruvate => (S)-2-Acetolactate. (S)-2-Acetolactate + CO2 <=> 2 Pyruvate (R00226, EC 2.2.1.6). Catalysed by acetolactate synthase I/II/III large subunit: ilvB_1 (MHLNE_23090), ilvB_2 (MHLNE_23110); acetolactate synthase I/III small subunit: ilvH (MHLNE_23100).
(2) (S)-2-Acetolactate <=> 3-Hydroxy-3-methyl-2-oxobutanoic acid (R05071, EC 1.1.1.86). Catalysed by ketol-acid reductoisomerase: ilvC (MHLNE_14220).
(3) 3-Hydroxy-3-methyl-2-oxobutanoic acid <=> (R)-2,3-Dihydroxy-3-methylbutanoate. (R)-2,3-Dihydroxy-3-methylbutanoate + NADP+ <=> 3-Hydroxy-3-methyl-2-oxobutanoic acid + NADPH + H+ (R04440, EC 1.1.1.86). Catalysed by ketol-acid reductoisomerase: ilvC.
  Alternative to steps 2-3: (S)-2-Acetolactate => (R)-2,3-Dihydroxy-3-methylbutanoate. (R)-2,3-Dihydroxy-3-methylbutanoate + NADP+ <=> (S)-2-Acetolactate + NADPH + H+ (R04439, EC 1.1.1.86). Catalysed by ketol-acid reductoisomerase: ilvC.
(4) (R)-2,3-Dihydroxy-3-methylbutanoate => 3-Methyl-2-oxobutanoic acid. (R)-2,3-Dihydroxy-3-methylbutanoate <=> 3-Methyl-2-oxobutanoic acid + H2O (R04441, EC 4.2.1.9). Catalysed by dihydroxy-acid dehydratase: ilvD (MHLNE_23120).
(5) 3-Methyl-2-oxobutanoic acid => L-Valine. L-Valine + 2-Oxoglutarate <=> 3-Methyl-2-oxobutanoic acid + L-Glutamate (R01214, EC 2.6.1.42). Catalysed by branched-chain amino acid aminotransferase: ilvE (MHLNE_23130).
(6) New starting compound: 2-Oxobutanoate => (S)-2-Aceto-2-hydroxybutanoate. Pyruvate + 2-Oxobutanoate <=> (S)-2-Aceto-2-hydroxybutanoate + CO2 (R08648, EC 2.2.1.6). Catalysed by acetolactate synthase I/II/III large subunit: ilvB_1, ilvB_2; acetolactate synthase I/III small subunit: ilvH.
(7) (S)-2-Aceto-2-hydroxybutanoate <=> (R)-3-Hydroxy-3-methyl-2-oxopentanoate (R05069, EC 1.1.1.86). Catalysed by ketol-acid reductoisomerase: ilvC.
(8) (R)-3-Hydroxy-3-methyl-2-oxopentanoate <=> (R)-2,3-Dihydroxy-3-methylpentanoate. (R)-2,3-Dihydroxy-3-methylpentanoate + NADP+ <=> (R)-3-Hydroxy-3-methyl-2-oxopentanoate + NADPH + H+ (R05068, EC 1.1.1.86). Catalysed by ketol-acid reductoisomerase: ilvC.
(9) (R)-2,3-Dihydroxy-3-methylpentanoate => (S)-3-Methyl-2-oxopentanoic acid. (R)-2,3-Dihydroxy-3-methylpentanoate <=> (S)-3-Methyl-2-oxopentanoic acid + H2O (R05070, EC 4.2.1.9). Catalysed by dihydroxy-acid dehydratase: ilvD.
(10) (S)-3-Methyl-2-oxopentanoic acid => L-Isoleucine. L-Isoleucine + 2-Oxoglutarate <=> (S)-3-Methyl-2-oxopentanoic acid + L-Glutamate (R02199, EC 2.6.1.42). Catalysed by branched-chain amino acid aminotransferase: ilvE.

Leucine biosynthesis, 2-oxoisovalerate => 2-oxoisocaproate (module M00432, complete in this genome):
(1) 3-Methyl-2-oxobutanoic acid + Acetyl-CoA => alpha-Isopropylmalate. alpha-Isopropylmalate + CoA <=> Acetyl-CoA + 3-Methyl-2-oxobutanoic acid + H2O (R01213, EC 2.3.3.13). Catalysed by 2-isopropylmalate synthase: cimA (MHLNE_23040), leuA_1 (MHLNE_23080).
(2) alpha-Isopropylmalate <=> (2R,3S)-3-Isopropylmalate. alpha-Isopropylmalate <=> 2-Isopropylmaleate + H2O (R03968, EC 4.2.1.33). Catalysed by 3-isopropylmalate/(R)-2-methylmalate dehydratase large subunit: dmdA_1 (MHLNE_21430), dmdA_2 (MHLNE_23070); 3-isopropylmalate/(R)-2-methylmalate dehydratase small subunit: dmdB_1 (MHLNE_21420), dmdB_2 (MHLNE_23060). Then: (2R,3S)-3-Isopropylmalate <=> 2-Isopropylmaleate + H2O (R04001, EC 4.2.1.33). Catalysed by 3-isopropylmalate/(R)-2-methylmalate dehydratase large subunit: dmdA_1, dmdA_2; 3-isopropylmalate/(R)-2-methylmalate dehydratase small subunit: dmdB_1, dmdB_2.
(3) (2R,3S)-3-Isopropylmalate => 4-Methyl-2-oxopentanoate. (2R,3S)-3-Isopropylmalate + NAD+ <=> (2S)-2-Isopropyl-3-oxosuccinate + NADH + H+ (R04426, EC 1.1.1.85). Catalysed by 3-isopropylmalate dehydrogenase: leuB (MHLNE_23050). Then: 4-Methyl-2-oxopentanoate + CO2 <=> (2S)-2-Isopropyl-3-oxosuccinate (R01652). Non-enzymatic.

Isoleucine biosynthesis, pyruvate => 2-oxobutanoate (module M00535, partly present):
(1) Pyruvate => (R)-2-Methylmalate. Reaction R07399.
(2) (R)-2-Methylmalate => 2-Methylmaleate. (R)-2-Methylmalate <=> 2-Methylmaleate + H2O (R03896, EC 4.2.1.35). Catalysed by 3-isopropylmalate/(R)-2-methylmalate dehydratase large subunit: dmdA_1, dmdA_2; 3-isopropylmalate/(R)-2-methylmalate dehydratase small subunit: dmdB_1, dmdB_2.
(3) 2-Methylmaleate => D-erythro-3-Methylmalate. 2-Methylmaleate + H2O <=> D-erythro-3-Methylmalate (R03898, EC 4.2.1.35). Catalysed by 3-isopropylmalate/(R)-2-methylmalate dehydratase large subunit: dmdA_1, dmdA_2; 3-isopropylmalate/(R)-2-methylmalate dehydratase small subunit: dmdB_1, dmdB_2.
(4) D-erythro-3-Methylmalate => 2-Oxobutanoate. 2-Oxobutanoate + CO2 + NADH + H+ <=> D-erythro-3-Methylmalate + NAD+ (R00994, EC 1.1.1.85). Catalysed by 3-isopropylmalate dehydrogenase: leuB.

Further reactions:
  L-Leucine <=> 4-Methyl-2-oxopentanoate. L-Leucine + 2-Oxoglutarate <=> 4-Methyl-2-oxopentanoate + L-Glutamate (R01090, EC 2.6.1.42). Catalysed by branched-chain amino acid aminotransferase: ilvE.

Modules complete in this genome:
  Valine/isoleucine biosynthesis, pyruvate => valine / 2-oxobutanoate => isoleucine (M00019)
  Leucine biosynthesis, 2-oxoisovalerate => 2-oxoisocaproate (M00432)
